Lipid IV(A) biosynthesis in Thalassococcus profundi

Class: Glycolipid biosynthesis. Proteins placed by automatic annotation (unreviewed entries).

Sub-pathway: lipid IV(A) from (3R)-3-hydroxytetradecanoyl-[acyl-carrier-protein] and UDP-N-acetyl-alpha-D-glucosamine
Step 2 of 6: UDP-3-O-acyl-N-acetylglucosamine deacetylase (EC 3.5.1.108). Genes: lpxC (DU478_04855, A0A369TRL3)
  a UDP-3-O-[(3R)-3-hydroxyacyl]-N-acetyl-alpha-D-glucosamine + H2O = a UDP-3-O-[(3R)-3-hydroxyacyl]-alpha-D-glucosamine + acetate [RHEA:67816]
Step 6 of 6: tetraacyldisaccharide 4'-kinase (EC 2.7.1.130). Genes: lpxK (DU478_02540, A0A369TSZ5)
  a lipid A disaccharide + ATP = a lipid IVA + ADP + H(+) [RHEA:67840]
